Organism: Psychroserpens burtonensis. Proteins placed by automatic annotation (unreviewed entries).

Sub-pathway: GDP-L-fucose from GDP-alpha-D-mannose
Step 2 of 2: GDP-L-fucose synthase (EC 1.1.1.271). Genes: fcl (ES692_10745, A0A5C7B9C3)
  GDP-beta-L-fucose + NADP(+) = GDP-4-dehydro-alpha-D-rhamnose + NADPH + H(+) [RHEA:18885]

Pathway: GDP-L-fucose biosynthesis via de novo pathway (nucleotide-sugar biosynthesis) in Psychroserpens burtonensis.
